Organism: Brassica oleracea
Source: MapMan bin assignment (PLAZA 5.0)

Genes assigned to this bin (3):
- BolC2t11670H
- BolC8t50150H
- BolC9t53378H

MapMan bin: Cell wall organisation > cellulose > cellulose synthase complex (CSC) > microtubule-dependent CSC insertion > matrix polysaccharide-trafficking kinesin (FRA)
Identifier: 21.1.1.4.4
Parent bin: Cell wall organisation > cellulose > cellulose synthase complex (CSC) > microtubule-dependent CSC insertion
